EMBL GEMs Algiphilus aromaticivorans DG1253: Transport, extracellular
Organism: Algiphilus aromaticivorans DG1253
21 reactions and 17 genes.
The model file names no subsystems; reactions are grouped by the subsystem or pathway that their identifiers have in BiGG, VMH, KEGG or MetaCyc, so a group may be only a fragment of its pathway.

1. 4 aminobutyrate reversible transport in via proton symport (ABUTt2r)
   4-Aminobutanoate [extracellular space] + H+ [extracellular space] <-> 4-Aminobutanoate [cytosol] + H+ [cytosol]

2. Acetoacetate transport via proton symport (ACACt2)
   Acetoacetate [extracellular space] + H+ [extracellular space] <-> Acetoacetate [cytosol] + H+ [cytosol]

3. Acetaldehyde reversible transport (ACALDt)
   Acetaldehyde [extracellular space] <-> Acetaldehyde [cytosol]
   Genes: none (spontaneous)

4. L alanine reversible transport via proton symport (ALAt2r)
   L-Alanine [extracellular space] + H+ [extracellular space] <-> L-Alanine [cytosol] + H+ [cytosol]
   Genes: WP_052368044.1

5. Alanine-Sodium symporter (ALAt4)
   L-Alanine [extracellular space] + Sodium [extracellular space] -> L-Alanine [cytosol] + Sodium [cytosol]
   Genes: WP_052368044.1

6. Benzoate transport (diffusion) (BZt)
   Benzoate [extracellular space] <-> Benzoate [cytosol]
   Genes: none (spontaneous)

7. Choline transport via proton symport (CHLt2)
   Choline [extracellular space] + H+ [extracellular space] <-> Choline [cytosol] + H+ [cytosol]
   Genes: WP_052367903.1

8. CO2 transporter via diffusion (CO2t)
   CO2 [extracellular space] <-> CO2 [cytosol]
   Genes: none (spontaneous)

9. Glycine reversible transport via proton symport (GLYt2r)
   Glycine [extracellular space] + H+ [extracellular space] <-> Glycine [cytosol] + H+ [cytosol]
   Genes: WP_052368044.1

10. Guanine reversible transport via proton symport (GUAt2r)
   Guanine [extracellular space] + H+ [extracellular space] -> Guanine [cytosol] + H+ [cytosol]
   Genes: WP_043772238.1

11. H2O transport via diffusion (H2Ot)
   H2O [extracellular space] <-> H2O [cytosol]
   Genes: none (spontaneous)

12. H2St
   Hydrogen sulfide [extracellular space] <-> Hydrogen sulfide [cytosol]
   Genes: none (spontaneous)

13. Hypoxanthine reversible transport via proton symport (HXANt2r)
   H+ [extracellular space] + Hypoxanthine [extracellular space] -> H+ [cytosol] + Hypoxanthine [cytosol]
   Genes: WP_043772238.1

14. Potassium reversible transport  via proton symport (Kt2r)
   H+ [extracellular space] + Potassium [extracellular space] -> H+ [cytosol] + Potassium [cytosol]
   Genes: WP_043768442.1 or WP_043770358.1 or WP_052368057.1

15. Sodium proton antiporter  HNA is 11 (NAt3_1)
   Sodium [cytosol] + H+ [extracellular space] -> H+ [cytosol] + Sodium [extracellular space]
   Genes: WP_043764566.1 or WP_043764568.1 or WP_043764570.1 or WP_043764572.1 or WP_043764574.1 or WP_043770385.1 or WP_052367336.1 or WP_084191852.1

16. Ammonia reversible transport (NH4t)
   Ammonium [extracellular space] <-> Ammonium [cytosol]
   Genes: WP_043764607.1 (can also be spontaneous)

17. NO transport (diffusion) (NOt)
   Nitric oxide [extracellular space] <-> Nitric oxide [cytosol]

18. O2 transport  diffusion (O2t)
   O2 [extracellular space] <-> O2 [cytosol]
   Genes: none (spontaneous)

19. Phosphate reversible transport via symport (PIt2r)
   H+ [extracellular space] + Phosphate [extracellular space] <-> H+ [cytosol] + Phosphate [cytosol]
   Genes: WP_043765095.1 or WP_043765770.1

20. Pyridoxine transport via diffusion (PYDXNtr)
   Pyridoxine [extracellular space] <-> Pyridoxine [cytosol]

21. Succinate transport via proton symport (SUCCt2r)
   H+ [extracellular space] + Succinate [extracellular space] <-> H+ [cytosol] + Succinate [cytosol]